Twsg1
Organism: Mus musculus (translated from human by orthology)
Identifier: Q9EP52
Protein name: Twisted gastrulation protein homolog 1

Regulation collected from pathway and interaction resources:
- Ar (Androgen receptor) regulates transcription of Twsg1 [HTRIdb; PMID 20610535]
- Binding partners, no direction known: Chrd [HINT, HPRD, SPIKE; PMID 11260715, 33961781, 16713569]